CALHM2: predicted functional interactions
Reactome functional interaction network. Organism: Homo sapiens.

- CALHM2 has a predicted functional interaction (classifier score) with CALHM3 (0.93).